Pathway: Bladder cancer - Hylobates moloch (silvery gibbon)
KEGG pathway hmh05219
Organism: Hylobates moloch (silvery gibbon) (Eukaryotes > Animals > Mammals > Primates)
The steps and any description are KEGG's general ones. This genome's genes are matched to them by orthology.
Class: Human Diseases > Cancer: specific types

Interactions and regulation (reference wiring, genes placed by orthology)
Key: -> activation, -| inhibition, => induced expression, =| repressed expression, --- binding, -+- dissociation, ..> indirect effect, -/- lost interaction, ... state change.
HRAS -> BRAF/RAF1/ARAF
BRAF/RAF1/ARAF -> MAP2K1/MAP2K2/116814342 [MAP2K2] (phosphorylation)
MAP2K1/MAP2K2/116814342 [MAP2K2] -> MAPK1/MAPK3 (phosphorylation)
MAPK1/MAPK3 -> RPS6KA5 (phosphorylation)
FGFR3 ..> HRAS/KRAS/NRAS
HRAS/KRAS/NRAS -> BRAF/RAF1/ARAF
RASSF1 -/- HRAS/KRAS/NRAS
DAPK1/DAPK2/DAPK3 -/- MAPK1/MAPK3
116458431 [CDKN2A] -/- MDM2
MDM2 -| TP53
CDKN1A -/- the complex of CDK4 + CCND1
the complex of CDK4 + CCND1 phosphorylates RB1
116458431 [CDKN2A] -/- the complex of CDK4 + CCND1
E2F1/E2F2/E2F3 -+- RB1
EGF -> ERBB2; EGFR

Genes
TYMP (116458995): thymidine phosphorylase isoform X1 [K00758; EC 2.4.2.4]
MMP1 (116476864): interstitial collagenase isoform X1 [K01388; EC 3.4.24.7]
MMP2 (116471259): 72 kDa type IV collagenase isoform X1 [K01398; EC 3.4.24.24]
MMP9 (116461334): matrix metalloproteinase-9 isoform X2 [K01403; EC 3.4.24.35]
CDK4 (116480850): cyclin-dependent kinase 4 [K02089; EC 2.7.11.22]
HRAS (116466571): GTPase HRas isoform X3 [K02833]
EGF (116479721): pro-epidermal growth factor isoform X1 [K04357]
EGFR (116812436): epidermal growth factor receptor [K04361; EC 2.7.10.1]
BRAF (116814428): serine/threonine-protein kinase B-raf isoform X1 [K04365; EC 2.7.11.1]
RAF1 (116466754): RAF proto-oncogene serine/threonine-protein kinase isoform X1 [K04366; EC 2.7.11.1]
MAP2K1 (116482295): dual specificity mitogen-activated protein kinase kinase 1 [K04368; EC 2.7.12.2]
MAP2K2 (116483548): dual specificity mitogen-activated protein kinase kinase 2 [K04369; EC 2.7.12.2]
116814342: dual specificity mitogen-activated protein kinase kinase 2-like [K04369; EC 2.7.12.2]
MAPK1 (116459126): mitogen-activated protein kinase 1 [K04371; EC 2.7.11.24]
MAPK3 (116470222): mitogen-activated protein kinase 3 [K04371; EC 2.7.11.24]
MYC (116813588): myc proto-oncogene protein [K04377]
RPS6KA5 (116456094): ribosomal protein S6 kinase alpha-5 isoform X1 [K04445; EC 2.7.11.1]
TP53 (116459052): cellular tumor antigen p53 [K04451]
CCND1 (116469117): G1/S-specific cyclin-D1 [K04503]
ERBB2 (116474757): receptor tyrosine-protein kinase erbB-2 isoform X1 [K05083; EC 2.7.10.1]
FGFR3 (116456707): fibroblast growth factor receptor 3 isoform X5 [K05094; EC 2.7.10.1]
VEGFA (116459737): vascular endothelial growth factor A, long form isoform X1 [K05448]
CDH1 (116471429): cadherin-1 [K05689]
SRC (116461023): proto-oncogene tyrosine-protein kinase Src isoform X1 [K05704; EC 2.7.10.2]
RB1 (116467261): retinoblastoma-associated protein isoform X1 [K06618]
E2F3 (116459750): transcription factor E2F3 isoform X2 [K06620]
116458431: cyclin-dependent kinase inhibitor 2A [K06621]
CDKN1A (116460475): cyclin-dependent kinase inhibitor 1 isoform X1 [K06625]
MDM2 (116478988): E3 ubiquitin-protein ligase Mdm2 isoform X2 [K06643; EC 2.3.2.27]
KRAS (116472788): GTPase KRas isoform X1 [K07827]
NRAS (116469568): GTPase NRas [K07828]
HBEGF (116471588): proheparin-binding EGF-like growth factor [K08523]
DAPK1 (116475210): death-associated protein kinase 1 isoform X2 [K08803; EC 2.7.11.1]
DAPK2 (116482160): death-associated protein kinase 2 isoform X1 [K08803; EC 2.7.11.1]
DAPK3 (116483669): death-associated protein kinase 3 [K08803; EC 2.7.11.1]
ARAF (116811640): serine/threonine-protein kinase A-Raf [K08845; EC 2.7.11.1]
E2F2 (116813063): transcription factor E2F2 isoform X1 [K09389]
RASSF1 (116473443): ras association domain-containing protein 1 isoform X1 [K09850]
CXCL8 (116467002): interleukin-8 [K10030]
THBS1 (116481505): thrombospondin-1 [K16857]
E2F1 (116461337): transcription factor E2F1 [K17454]
116464913: uroplakin-3a [K19520]
